MapMan bin: External stimuli response > light > red/far red light > transcriptional regulator (PIF)
Species: Triticum turgidum
Database: MapMan bin assignment (PLAZA 5.0)
Identifier: 26.1.1.7
Parent bin: External stimuli response > light > red/far red light

Genes assigned to this bin (8):
TRITD2Av1G138880 TRITD2Bv1G121430 TRITD5Av1G021980 TRITD5Av1G199430 TRITD5Av1G213800 TRITD5Bv1G022380 TRITD5Bv1G194250 TRITD5Bv1G209730
